Carbohydrate-active enzymes of one genome, by CAZy family (locus or protein name [GenBank protein]).
Glycoside Hydrolases (GH) in 14 proteins; GlycosylTransferases (GT) in 21 proteins; Polysaccharide Lyases (PL) in 2 proteins; Carbohydrate Esterases (CE) in 2 proteins; Carbohydrate-Binding Modules (CBM) in 6 proteins

GH1 (2): RK88_010570 [AUU62148.1]; RK88_014470 (LacG) [AUU62855.1]
GH13 (2): RK88_003675 [AUU60895.1]; RK88_009135 (TreC) [AUU61894.1]
GH32 (1): RK88_000580 [AUU62905.1]
GH73 (5): RK88_002255 [AUU60627.1]; RK88_006255 [AUU61377.1]; RK88_004860 [AUU61114.1]; RK88_013855 [AUU63011.1]; RK88_012025 [AUU62412.1]
GH170 (1): RK88_010945 [AUU62981.1]
GHnc (3): RK88_001050 [AUU60444.1]; RK88_000240 [AUU60298.1]; RK88_012450 [AUU62490.1]
GT2 (5): RK88_008135 [AUU61728.1]; RK88_007635 [AUU61636.1]; RK88_010620 [AUU62158.1]; RK88_011905 (PgaC) [AUU62390.1]; RK88_012475 [AUU62494.1]
GT4 (7): RK88_008535 [AUU61799.1]; RK88_008530 [AUU61798.1]; RK88_006355 [AUU61395.1]; RK88_003930 (BshA) [AUU60944.1]; RK88_012005 (GtfA) [AUU62408.1]; RK88_011095 [AUU62244.1]; RK88_011250 [AUU62274.1]
GT8 (1): RK88_012010 (GtfB) [AUU62409.1]
GT26 (1): RK88_008155 [AUU61732.1]
GT28 (2): RK88_004140 [AUU60985.1]; RK88_006470 [AUU61413.1]
GT51 (3): RK88_001520 [AUU60532.1]; RK88_003970 [AUU60952.1]; RK88_002525 [AUU60677.1]
GT119 (2): RK88_005930 [AUU61313.1]; RK88_000315 [AUU60311.1]
PL8 (2): RK88_002085 [AUU60596.1]; RK88_014390 [AUU62840.1]
CE4 (1): RK88_011895 (IcaB) [AUU62388.1]
CE9 (1): RK88_007650 (NagA) [AUU61639.1]
CBM50 (4): RK88_005210 [AUU61180.1]; RK88_003805 [AUU60921.1]; RK88_007360 [AUU61581.1]; RK88_011355 (SpA) [AUU62293.1]
CBM50+CBM50 (1): RK88_008005 [AUU61702.1]
CBM50+CBM50+CBM50 (1): RK88_009190 [AUU61903.1]

Together, these records describe Staphylococcus aureus NRS143.